Pentose phosphate pathway in Arenaria interpres

Class: Carbohydrate degradation. Proteins placed by automatic annotation (unreviewed entries).

Sub-pathway: D-ribose 5-phosphate from D-ribulose 5-phosphate (non-oxidative stage)
Step 1 of 1: ribose-5-phosphate isomerase (EC 5.3.1.6). Genes: Rpia (AREINT_R12493, A0A7L0HIN2)
  aldehydo-D-ribose 5-phosphate = D-ribulose 5-phosphate [RHEA:14657]

Sub-pathway: D-glyceraldehyde 3-phosphate and beta-D-fructose 6-phosphate from D-ribose 5-phosphate and D-xylulose 5-phosphate (non-oxidative stage)
Step 2 of 3: transaldolase (EC 2.2.1.2). Genes: Taldo1 (AREINT_R09649, A0A7L0HKS6)
  D-sedoheptulose 7-phosphate + D-glyceraldehyde 3-phosphate = D-erythrose 4-phosphate + beta-D-fructose 6-phosphate [RHEA:17053]

Sub-pathway: D-ribulose 5-phosphate from D-glucose 6-phosphate (oxidative stage)
Step 2 of 3: 6-phosphogluconolactonase (EC 3.1.1.31). Genes: Pgls_0 (AREINT_R11351, A0A7L0I3L6)
  6-phospho-D-glucono-1,5-lactone + H2O = 6-phospho-D-gluconate + H(+) [RHEA:12556]
Step 2 of 3: 6-phosphogluconolactonase (EC 3.1.1.31); glucose-6-phosphate dehydrogenase (NADP(+)) (EC 1.1.1.49); glucose-6-phosphate dehydrogenase [NAD(P)(+)] (EC 1.1.1.363); glucose 1-dehydrogenase [NAD(P)(+)] (EC 1.1.1.47). Genes: H6pd (AREINT_R10506, A0A7L0I4G5)
  6-phospho-D-glucono-1,5-lactone + H2O = 6-phospho-D-gluconate + H(+) [RHEA:12556]
  D-glucose 6-phosphate + NADP(+) = 6-phospho-D-glucono-1,5-lactone + NADPH + H(+) [RHEA:15841]
  D-glucose 6-phosphate + NAD(+) = 6-phospho-D-glucono-1,5-lactone + NADH + H(+) [RHEA:38215]
  D-glucose 6-sulfate + NADP(+) = 6-sulfo-D-glucono-1,5-lactone + NADPH + H(+) [RHEA:62080]
  D-glucose + NADP(+) = D-glucono-1,5-lactone + NADPH + H(+) [RHEA:14405]
  2-deoxy-D-glucose 6-phosphate + NAD(+) = 2-deoxy-6-phospho-D-glucono-1,5-lactone + NADH + H(+) [RHEA:62064]
  D-glucose + NAD(+) = D-glucono-1,5-lactone + NADH + H(+) [RHEA:14293]
  2-deoxy-D-glucose 6-phosphate + NADP(+) = 2-deoxy-6-phospho-D-glucono-1,5-lactone + NADPH + H(+) [RHEA:62068]
  D-galactose 6-phosphate + NAD(+) = 6-phospho-D-galactono-1,5-lactone + NADH + H(+) [RHEA:62076]
  D-glucosamine 6-phosphate + NADP(+) = 2-amino-2-deoxy-6-phospho-D-glucono-1,5-lactone + NADPH + 2 H(+) [RHEA:62088]
  D-galactose 6-phosphate + NADP(+) = 6-phospho-D-galactono-1,5-lactone + NADPH + H(+) [RHEA:62072]
Step 3 of 3: phosphogluconate dehydrogenase (NADP(+)-dependent, decarboxylating) (EC 1.1.1.44). Genes: Pgd (AREINT_R07621, A0A7L0HUH8)
  6-phospho-D-gluconate + NADP(+) = D-ribulose 5-phosphate + CO2 + NADPH [RHEA:10116]
